A KEGG organism pathway
Organism: Saccharolobus solfataricus P2 (Prokaryotes > Archaea > Thermoproteota > Saccharolobus)
Projected from a reference pathway through KEGG orthologs, so not all of it need apply to this organism.

Genes:
  SSO0313: DNA helicase [K10844; EC 5.6.2.3]
  eiF4A (SSO0729): RNA helicase (ATP dependent)/eIF4A (eiF4A) [K10848; EC 3.1.-.-]
  pcnA-like (SSO0397): Proliferating cell nuclear antigen putative homolog (PCNA-like) (pcnA-like) [K04802]
  pcnA-1 (SSO0405): Proliferating cell nuclear antigen homolog (PCNA) (pcnA-1) [K04802]
  pcnA-2 (SSO1047): Proliferating cell nuclear antigen homolog (PCNA) (pcnA-2) [K04802]
  lig (SSO0189): DNA ligase (polydeoxyribonucleotide synthase (ATP)) (lig) [K10747; EC 6.5.1.1, 6.5.1.6, 6.5.1.7]

Name of this pathway: Nucleotide excision repair - Saccharolobus solfataricus P2
KEGG pathway sso03420
Class: Genetic Information Processing > Replication and repair

Nucleotide excision repair (NER) is a mechanism to recognize and repair bulky DNA damage caused by compounds, environmental carcinogens, and exposure to UV-light. In humans hereditary defects in the NER pathway are linked to at least three diseases: xeroderma pigmentosum (XP), Cockayne syndrome (CS), and trichothiodystrophy (TTD). The repair of damaged DNA involves at least 30 polypeptides within two different sub-pathways of NER known as transcription-coupled repair (TCR-NER) and global genome repair (GGR-NER). TCR refers to the expedited repair of lesions located in the actively transcribed strand of genes by RNA polymerase II (RNAP II). In GGR-NER the first step of damage recognition involves XPC-hHR23B complex together with XPE complex (in prokaryotes, uvrAB complex). The following steps of GGR-NER and TCR-NER are similar.
